Pectin degradation in Vagococcus lutrae LBD1

Class: Glycan metabolism. Proteins placed by automatic annotation (unreviewed entries).

Sub-pathway: 2-dehydro-3-deoxy-D-gluconate from pectin
Step 4 of 5: 5-dehydro-4-deoxy-D-glucuronate isomerase (EC 5.3.1.17). Genes: kduI (T233_01614, V6Q1S1)
  5-dehydro-4-deoxy-D-glucuronate = 3-deoxy-D-glycero-2,5-hexodiulosonate [RHEA:23896]
